Glycine, serine and threonine metabolism - Pseudomonas abietaniphila
KEGG pathway pabn00260
Organism: Pseudomonas abietaniphila (Prokaryotes > Bacteria > other Gammaproteobacteria > Pseudomonas)
Projected from a reference pathway through KEGG orthologs, so not all of it need apply to this organism.
Only part of this genome's gene assignments is listed here.
Class: Metabolism > Amino acid metabolism

Betaine degradation, bacteria, betaine => pyruvate (module M00975, complete in this genome)
1) Betaine => N,N-Dimethylglycine. Betaine + NADH + H+ + Oxygen <=> N,N-Dimethylglycine + NAD+ + Formaldehyde + H2O (R13016, EC 1.14.13.251). Catalysed by glycine betaine monooxygenase B: gbcB (ABDX87_12015).
2) N,N-Dimethylglycine => Sarcosine. N,N-Dimethylglycine + 2 Oxidized ferredoxin + H2O <=> Sarcosine + Formaldehyde + 2 Reduced ferredoxin + 2 H+ (R13028, EC 1.5.7.3). Catalysed by N,N-dimethylglycine/sarcosine dehydrogenase: dgcA (ABDX87_12045).
3) Sarcosine => Glycine. Sarcosine + H2O + Oxygen <=> Glycine + Formaldehyde + Hydrogen peroxide (R00610, EC 1.5.3.1). Catalysed by sarcosine oxidase, subunit gamma: soxG (ABDX87_11955). Alternatively: Sarcosine + Tetrahydrofolate + Oxygen <=> Glycine + 5,10-Methylenetetrahydrofolate + Hydrogen peroxide (R12967, EC 1.5.3.24). Catalysed by sarcosine oxidase, subunit gamma: soxG. Alternatively: Sarcosine + 2 Oxidized ferredoxin + H2O <=> Glycine + Formaldehyde + 2 Reduced ferredoxin + 2 H+ (R13029, EC 1.5.7.3). Catalysed by N,N-dimethylglycine/sarcosine dehydrogenase: dgcA.
4) Glycine <=> L-Serine. Reaction R00945.
5) L-Serine => Pyruvate. Reaction R00220.

Serine biosynthesis, glycerate-3P => serine (module M00020, partly present)
1) 3-Phospho-D-glycerate <=> 3-Phosphonooxypyruvate. Reaction R01513.
2) 3-Phosphonooxypyruvate <=> O-Phospho-L-serine. O-Phospho-L-serine + 2-Oxoglutarate <=> 3-Phosphonooxypyruvate + L-Glutamate (R04173, EC 2.6.1.52). Catalysed by phosphoserine aminotransferase: serC (ABDX87_06310).
3) O-Phospho-L-serine => L-Serine. O-Phospho-L-serine + H2O <=> L-Serine + Orthophosphate (R00582, EC 3.1.3.3). Catalysed by phosphoserine phosphatase: serB (ABDX87_16465); phosphoserine / homoserine phosphotransferase: thrH (ABDX87_01795).

Glycine cleavage system (module M00621, partly present)
1) Glycine + Lipoylprotein => [Protein]-S8-aminomethyldihydrolipoyllysine + CO2. Reaction R03425.
2) [Protein]-S8-aminomethyldihydrolipoyllysine + Tetrahydrofolate <=> Dihydrolipoylprotein + 5,10-Methylenetetrahydrofolate + Ammonia (R04125, EC 2.1.2.10). Catalysed by glycine cleavage system T protein (aminomethyltransferase): gcvT (ABDX87_09080), gcvT (ABDX87_14970).
3) Dihydrolipoylprotein => Lipoylprotein. Dihydrolipoylprotein + NAD+ <=> Lipoylprotein + NADH + H+ (R03815, EC 1.8.1.4). Catalysed by dihydrolipoyl dehydrogenase: lpdA (ABDX87_14005), lpdA (ABDX87_24435).
4) From the substrate of step 2: Glycine + Tetrahydrofolate => Ammonia + 5,10-Methylenetetrahydrofolate. Glycine + Tetrahydrofolate + NAD+ <=> 5,10-Methylenetetrahydrofolate + Ammonia + CO2 + NADH + H+ (R01221, EC 1.4.1.27). Catalysed by dihydrolipoyl dehydrogenase: lpdA; glycine cleavage system T protein (aminomethyltransferase): gcvT.

Further reactions
* 4-Phospho-L-aspartate => L-Aspartate 4-semialdehyde. L-Aspartate 4-semialdehyde + Orthophosphate + NADP+ <=> 4-Phospho-L-aspartate + NADPH + H+ (R02291, EC 1.2.1.11). Catalysed by aspartate-semialdehyde dehydrogenase: asd (ABDX87_24305).
* L-Homoserine => O-Phospho-L-homoserine. ATP + L-Homoserine <=> ADP + O-Phospho-L-homoserine (R01771, EC 2.7.1.39). Catalysed by phosphoserine / homoserine phosphotransferase: thrH.
* Choline => Betaine aldehyde. Choline + Acceptor <=> Betaine aldehyde + Reduced acceptor (R01025, EC 1.1.99.1). Catalysed by choline dehydrogenase: betA (ABDX87_16190).

Modules complete in this genome
* Betaine degradation, bacteria, betaine => pyruvate (M00975)
